Organism: Manihot esculenta
Source: MapMan bin assignment (MapMan store resource 540)

Genes assigned to this bin (1):
- ndhH (NADH dehydrogenase subunit 7)

MapMan bin: Photosynthesis > photophosphorylation > chlororespiration > NADH dehydrogenase-like (NDH) complex > subcomplex A > component NdhH
Identifier: 1.1.8.1.2.1
Parent bin: Photosynthesis > photophosphorylation > chlororespiration > NADH dehydrogenase-like (NDH) complex > subcomplex A
